A KEGG organism pathway
Organism: Halanaerobium hydrogeniformans (Prokaryotes > Bacteria > Clostridia > Halanaerobium)
The steps and any description are KEGG's general ones. This genome's genes are matched to them by orthology.

Reaction sequence 1
Step 1: L-Serine <=> O-Acetyl-L-serine. L-Serine + Acetyl-CoA <=> O-Acetyl-L-serine + CoA (R00586, EC 2.3.1.30). Catalysed by serine O-acetyltransferase: Halsa_2344.
Step 2: O-Acetyl-L-serine + Hydrogen sulfide => L-Cysteine. O-Acetyl-L-serine + Hydrogen sulfide <=> L-Cysteine + Acetate (R00897, EC 2.5.1.47). Catalysed by cysteine synthase: Halsa_1716, Halsa_2114, Halsa_2343.

Reaction sequence 2 (genes listed for only part of it)
Step 1: L-Aspartate => 4-Phospho-L-aspartate. ATP + L-Aspartate <=> ADP + 4-Phospho-L-aspartate (R00480, EC 2.7.2.4). Catalysed by aspartate kinase: Halsa_1315.
Step 2: 4-Phospho-L-aspartate => L-Aspartate 4-semialdehyde. L-Aspartate 4-semialdehyde + Orthophosphate + NADP+ <=> 4-Phospho-L-aspartate + NADPH + H+ (R02291, EC 1.2.1.11). Catalysed by aspartate-semialdehyde dehydrogenase: Halsa_1299.
Step 3: L-Aspartate 4-semialdehyde <=> L-Homoserine. L-Homoserine + NAD+ <=> L-Aspartate 4-semialdehyde + NADH + H+ (R01773, EC 1.1.1.3). Catalysed by homoserine dehydrogenase: Halsa_1190, Halsa_1316. Alternatively: L-Homoserine + NADP+ <=> L-Aspartate 4-semialdehyde + NADPH + H+ (R01775, EC 1.1.1.3). Catalysed by homoserine dehydrogenase: Halsa_1190, Halsa_1316.
Step 4: L-Homoserine <=> O-Succinyl-L-homoserine. Succinyl-CoA + L-Homoserine <=> CoA + O-Succinyl-L-homoserine (R01777, EC 2.3.1.46). Catalysed by homoserine O-succinyltransferase/O-acetyltransferase: Halsa_0961.
Step 5: O-Succinyl-L-homoserine => L-Cystathionine. Reaction R03260. No gene is listed for this step.
Step 6: From the product of step 3: L-Homoserine => O-Phospho-L-homoserine. ATP + L-Homoserine <=> ADP + O-Phospho-L-homoserine (R01771, EC 2.7.1.39). Catalysed by homoserine kinase: Halsa_1317.
Step 7: O-Phospho-L-homoserine => L-Cystathionine. Reaction R13363. No gene is listed for this step.
Step 8: L-Cystathionine => L-Homocysteine. L-Cystathionine + H2O <=> L-Homocysteine + Ammonia + Pyruvate (R01286, EC 4.4.1.13). Catalysed by cysteine-S-conjugate beta-lyase: Halsa_1307.
Step 9: L-Homocysteine => L-Methionine. 5-Methyltetrahydrofolate + L-Homocysteine <=> Tetrahydrofolate + L-Methionine (R00946, EC 2.1.1.13). Catalysed by 5-methyltetrahydrofolate--homocysteine methyltransferase: Halsa_1709.

Reaction sequence 3 (genes listed for only part of it)
Step 1: L-Methionine => S-Adenosyl-L-methionine. Orthophosphate + Diphosphate + S-Adenosyl-L-methionine <=> ATP + L-Methionine + H2O (R00177, EC 2.5.1.6). Catalysed by S-adenosylmethionine synthetase: Halsa_1582.
Step 2: S-Adenosyl-L-methionine => S-Adenosyl-L-homocysteine. S-Adenosyl-L-methionine + DNA cytosine <=> S-Adenosyl-L-homocysteine + 5-Methylcytosine in DNA (R04858, EC 2.1.1.37). Catalysed by DNA (cytosine-5)-methyltransferase 1: Halsa_0226.
Step 3: S-Adenosyl-L-homocysteine => L-Homocysteine. S-Adenosyl-L-homocysteine + H2O <=> Adenosine + L-Homocysteine (R00192, EC 3.13.2.1). Catalysed by adenosylhomocysteinase: Halsa_2095.
Step 4: L-Serine + L-Homocysteine => L-Cystathionine. Reaction R01290. No gene is listed for this step.

Further reactions
  5-Methylthio-D-ribose => S-Methyl-5-thio-D-ribose 1-phosphate. ATP + 5-Methylthio-D-ribose <=> ADP + S-Methyl-5-thio-D-ribose 1-phosphate (R04143, EC 2.7.1.100). Catalysed by 5-methylthioribose kinase: Halsa_1003.
  S-Methyl-5-thio-D-ribose 1-phosphate <=> S-Methyl-5-thio-D-ribulose 1-phosphate (R04420, EC 5.3.1.23). Catalysed by methylthioribose-1-phosphate isomerase: Halsa_1318.
  Methanethiol => L-Methionine. O-Acetyl-L-homoserine + Methanethiol <=> L-Methionine + Acetate (R00651, EC 2.5.1.49). Catalysed by O-acetylhomoserine (thiol)-lyase: Halsa_0960.
  5'-Methylthioadenosine => 5'-S-Methyl-5'-thioinosine. 5'-Methylthioadenosine + H2O <=> 5'-S-Methyl-5'-thioinosine + Ammonia (R09660, EC 3.5.4.31). Catalysed by 5-methylthioadenosine/S-adenosylhomocysteine deaminase: Halsa_1534.
  5'-S-Methyl-5'-thioinosine => S-Methyl-5-thio-D-ribose 1-phosphate. 5'-S-Methyl-5'-thioinosine + Orthophosphate <=> Hypoxanthine + S-Methyl-5-thio-D-ribose 1-phosphate (R09668, EC 2.4.2.44). Catalysed by 5'-methylthioinosine phosphorylase: Halsa_1198.
  S-Inosyl-L-homocysteine => S-Adenosyl-L-homocysteine. S-Adenosyl-L-homocysteine + H2O <=> S-Inosyl-L-homocysteine + Ammonia (R00193, EC 3.5.4.28). Catalysed by 5-methylthioadenosine/S-adenosylhomocysteine deaminase: Halsa_1534.
  L-Homoserine => O-Acetyl-L-homoserine. Acetyl-CoA + L-Homoserine <=> CoA + O-Acetyl-L-homoserine (R01776, EC 2.3.1.31). Catalysed by homoserine O-succinyltransferase/O-acetyltransferase: Halsa_0961.
  O-Acetyl-L-homoserine => L-Homocysteine. O-Acetyl-L-homoserine + Hydrogen sulfide <=> L-Homocysteine + Acetate (R01287, EC 2.5.1.49). Catalysed by O-acetylhomoserine (thiol)-lyase: Halsa_0960.
  O-Acetyl-L-homoserine => L-Homocysteine. O-Acetyl-L-homoserine + Thiosulfate + Thioredoxin + H+ <=> L-Homocysteine + Sulfite + Thioredoxin disulfide + Acetate (R02026). Catalysed by O-acetylhomoserine (thiol)-lyase: Halsa_0960.
  2-Oxobutanoate <=> (S)-2-Aminobutanoate. (S)-2-Aminobutanoate + 2-Oxoglutarate <=> 2-Oxobutanoate + L-Glutamate (R10991, EC 2.6.1.42). Catalysed by branched-chain amino acid aminotransferase: Halsa_0264, Halsa_1428.
  (S)-2-Aminobutanoate => gamma-L-Glutamyl-L-2-aminobutyrate. ATP + L-Glutamate + (S)-2-Aminobutanoate <=> ADP + Orthophosphate + gamma-L-Glutamyl-L-2-aminobutyrate (R10993, EC 6.3.2.2). Catalysed by glutamate---cysteine ligase: Halsa_2340.
  L-Cysteine <=> Pyruvate. L-Cysteine + H2O <=> Hydrogen sulfide + Pyruvate + Ammonia (R00782, EC 4.4.1.13). Catalysed by cysteine-S-conjugate beta-lyase: Halsa_1307.
  3-Sulfino-L-alanine => 3-Sulfinylpyruvate. 3-Sulfino-L-alanine + 2-Oxoglutarate <=> 3-Sulfinylpyruvate + L-Glutamate (R02619, EC 2.6.1.1). Catalysed by aspartate aminotransferase: Halsa_1396.
  Mercaptopyruvate => 3-Mercaptolactate. 3-Mercaptolactate + NAD+ <=> Mercaptopyruvate + NADH + H+ (R03104, EC 1.1.1.27). Catalysed by L-lactate dehydrogenase: Halsa_1287.
  Mercaptopyruvate => Pyruvate. Mercaptopyruvate + Thioredoxin <=> Hydrogen sulfide + Pyruvate + Thioredoxin disulfide (R03105, EC 2.8.1.2). Catalysed by thiosulfate/3-mercaptopyruvate sulfurtransferase: Halsa_2057, Halsa_2315.
  L-Cysteine <=> Mercaptopyruvate. L-Cysteine + 2-Oxoglutarate <=> Mercaptopyruvate + Glutamate (R00896, EC 2.6.1.1). Catalysed by aspartate aminotransferase: Halsa_1396.
  L-Cysteate <=> 3-Sulfopyruvate. L-Cysteate + 2-Oxoglutarate <=> 3-Sulfopyruvate + L-Glutamate (R02433, EC 2.6.1.1). Catalysed by aspartate aminotransferase: Halsa_1396.
  L-Cysteine <=> D-Cysteine (R00903, EC 5.1.1.10). Catalysed by amino-acid racemase: Halsa_0435.
  L-Cystine => Thiocysteine. L-Cystine + H2O <=> Pyruvate + Ammonia + Thiocysteine (R02408, EC 4.4.1.13). Catalysed by cysteine-S-conjugate beta-lyase: Halsa_1307.
  L-Serine => Dehydroalanine. L-Serine <=> Dehydroalanine + H2O (R00590, EC 4.3.1.17). Catalysed by L-serine dehydratase: Halsa_0478, Halsa_0479.
  3-Phosphonooxypyruvate <=> 3-Phospho-D-glycerate. 3-Phospho-D-glycerate + NAD+ <=> 3-Phosphonooxypyruvate + NADH + H+ (R01513, EC 1.1.1.95). Catalysed by D-3-phosphoglycerate dehydrogenase / 2-oxoglutarate reductase: Halsa_1988.
  O-Phospho-L-serine => L-Cysteine. O-Phospho-L-serine + Hydrogen sulfide <=> L-Cysteine + Orthophosphate (R07274, EC 2.5.1.47). Catalysed by cysteine synthase: Halsa_1716, Halsa_2114, Halsa_2343.
  L-Methionine S-oxide => L-Methionine. L-Methionine + Thioredoxin disulfide + H2O <=> L-Methionine S-oxide + Thioredoxin (R02025, EC 1.8.4.14). Catalysed by L-methionine (R)-S-oxide reductase: Halsa_2166.

Name of this pathway: Cysteine and methionine metabolism - Halanaerobium hydrogeniformans
KEGG pathway has00270
Class: Metabolism > Amino acid metabolism

Modules complete in this genome
  Cysteine biosynthesis, serine => cysteine (M00021)
